Organism: Cardamine hirsuta
Source: MapMan bin assignment (PLAZA 5.0)

Genes assigned to this bin (2):
- CARHR147450
- CARHR060460

MapMan bin: Cell wall organisation > hemicellulose > xyloglucan > modification and degradation > alpha-L-fucosidase (FXG)
Identifier: 21.2.1.2.7
Parent bin: Cell wall organisation > hemicellulose > xyloglucan > modification and degradation
